Organism: Spirodela polyrhiza
Source: MapMan bin assignment (MapMan store resource 545)

Genes assigned to this bin (2):
- spipo11g0028300
- spipo16g0007100

MapMan bin: Cell division > cell cycle organisation > cell cycle control > CYCLIN-dependent protein kinase complex > catalytic component CDKA
Identifier: 13.2.1.2.1
Parent bin: Cell division > cell cycle organisation > cell cycle control > CYCLIN-dependent protein kinase complex
